One subsystem of AGORA2 Rudanella lutea DSM 19387, a genome-scale metabolic model of Rudanella lutea DSM 19387, version 2.01: 35 reactions and 24 genes.

reaction | equation | compartment | EC | gene rule | PMID
R07384 | CMP + 2 H+ + Plasmenylethanolamine ⇌ 1-Alkenyl-2-acylglycerol + CDP-ethanolamine(1-) | cytosol | - | g.29244.CDS.2851 | -
Ethanolamine ammonia-lyase | Ethanolamine → Acetaldehyde + Ammonium | cytosol | 4.3.1.7 | g.29244.CDS.712 or g.29244.CDS.560 or g.29244.CDS.2472 | -
Ethanolamine phosphorylase | Ethanolamine + phosphate → (2-Aminoethyl)phosphonate + Hydrogen peroxide | cytosol | 4.99.1.- | g.29244.CDS.4262 | -
glucosamine-1-phosphate N-acetyltransferase | Acetyl-CoA + D-Glucosamine 1-phosphate → N-Acetyl-D-glucosamine 1-phosphate + CoA + H+ | cytosol | 2.3.1.157 | - | -
Hexadecanoyl(palmitoyl)-glycerol-3-phosphate O-acyltransferase | Glycerol 3-phosphate + fa6coa,Iso-C16:0 CoA Isohexadecanoyl-CoA ⇌ 1-hexadecanoyl-sn-glycerol 3-phosphate + CoA | cytosol | - | g.29244.CDS.2680 and g.29244.CDS.2814 | -
phosphoglucosamine mutase | D-Glucosamine 1-phosphate ⇌ D-Glucosamine 6-phosphate | cytosol | 5.4.2.10 | 1089547.3.1147_3.peg | -
Stearoyl-glycerol-3-phosphate O-acyltransferase | Glycerol 3-phosphate + Stearoyl-CoA (n-C18:0CoA) → 1-octadecanoyl-sn-glycerol 3-phosphate + CoA | cytosol | - | g.29244.CDS.2814 and g.29244.CDS.2680 | -
Tetradecanoyl-CoA(myristoyl)-glycerol-3-phosphate O-acyltransferase | Glycerol 3-phosphate + Tetradecanoyl-CoA (n-C14:0CoA) ⇌ 1-tetradecanoyl-sn-glycerol 3-phosphate + CoA | cytosol | - | g.29244.CDS.2680 and g.29244.CDS.2814 | -
DTDP-4-Dehydrorhamnose 3, 5-Epimerase | dTDP-4-dehydro-6-deoxy-alpha-D-glucose(2-) → dTDP-4-dehydro-6-deoxy-L-mannose(2-) | cytosol | 5.1.3.13 | g.29244.CDS.2228 | -
myristoyl-lipoteichoic acid synthesis (n=24), linked, N-acetylglucosamine substituted | Myristoyllipoteichoic acid (n=24), linked, unsubstituted + 24 UDP-N-acetyl-alpha-D-glucosamine(2-) ⇌ 24 H+ + Myristoyllipoteichoic acid (n=24), linked, N-acetyl-D-glucosamine + 24 UDP | cytosol | 2.7.8.- | g.29244.CDS.806 | -
palmitoyl-lipoteichoic acid synthesis (n=24), linked, N-acetylglucosamine substituted | Palmitoyllipoteichoic acid (n=24), linked, unsubstituted + 24 UDP-N-acetyl-alpha-D-glucosamine(2-) ⇌ 24 H+ + Palmitoyllipoteichoic acid (n=24), linked, N-acetyl-D-glucosamine + 24 UDP | cytosol | 2.7.8.- | g.29244.CDS.806 | -
stearoyl-lipoteichoic acid synthesis (n=24), linked, N-acetylglucosamine substituted | Stearoyllipoteichoic acid (n=24), linked, unsubstituted + 24 UDP-N-acetyl-alpha-D-glucosamine(2-) ⇌ 24 H+ + Stearoyllipoteichoic acid (n=24), linked, N-acetyl-D-glucosamine + 24 UDP | cytosol | 2.7.8.- | g.29244.CDS.806 | -
anteisopentadecanoyl-lipoteichoic acid synthesis (n=24), linked, N-acetylglucosamine substituted | Anteisopentadecanoyllipoteichoic acid (n=24), linked, unsubstituted + 24 UDP-N-acetyl-alpha-D-glucosamine(2-) ⇌ Anteisopentadecanoyllipoteichoic acid (n=24), linked, N-acetyl-D-glucosamine + 24 H+ + 24 UDP | cytosol | 2.7.8.- | g.29244.CDS.806 | -
anteisoheptadecanoyl-lipoteichoic acid synthesis (n=24), linked, N-acetylglucosamine substituted | Anteisoheptadecanoyllipoteichoic acid (n=24), linked, unsubstituted + 24 UDP-N-acetyl-alpha-D-glucosamine(2-) ⇌ Anteisoheptadecanoyllipoteichoic acid (n=24), linked, N-acetyl-D-glucosamine + 24 H+ + 24 UDP | cytosol | 2.7.8.- | g.29244.CDS.806 | -
isotetradecanoyl-lipoteichoic acid synthesis (n=24), linked, N-acetylglucosamine substituted | Isotetradecanoyllipoteichoic acid (n=24), linked, unsubstituted + 24 UDP-N-acetyl-alpha-D-glucosamine(2-) ⇌ 24 H+ + Isotetradecanoyllipoteichoic acid (n=24), linked, N-acetyl-D-glucosamine + 24 UDP | cytosol | 2.7.8.- | g.29244.CDS.806 | -
isopentadecanoyl-lipoteichoic acid synthesis (n=24), linked, N-acetylglucosamine substituted | Isopentadecanoyllipoteichoic acid (n=24), linked, unsubstituted + 24 UDP-N-acetyl-alpha-D-glucosamine(2-) ⇌ 24 H+ + Isopentadecanoyllipoteichoic acid (n=24), linked, N-acetyl-D-glucosamine + 24 UDP | cytosol | 2.7.8.- | g.29244.CDS.806 | -
isohexadecanoyl-lipoteichoic acid synthesis (n=24), linked, N-acetylglucosamine substituted | Isohexadecanoyllipoteichoic acid (n=24), linked, unsubstituted + 24 UDP-N-acetyl-alpha-D-glucosamine(2-) ⇌ 24 H+ + Isohexadecanoyllipoteichoic acid (n=24), linked, N-acetyl-D-glucosamine + 24 UDP | cytosol | 2.7.8.- | g.29244.CDS.806 | -
isoheptadecanoyl-lipoteichoic acid synthesis (n=24), linked, N-acetylglucosamine substituted | Isoheptadecanoyllipoteichoic acid (n=24), linked, unsubstituted + 24 UDP-N-acetyl-alpha-D-glucosamine(2-) ⇌ 24 H+ + Isoheptadecanoyllipoteichoic acid (n=24), linked, N-acetyl-D-glucosamine + 24 UDP | cytosol | 2.7.8.- | g.29244.CDS.806 | -
Teichoic acid D-alanine substituted export | Peptidoglycan polymer (n-1 subunits) + Prenol-45n teichoic acid-alanine substituted ⇌ glycerol teichoic acid (n=45), linked, D-ala substituted + Undecaprenyl phosphate | cytosol | - | g.29244.CDS.181 and unknown gene | -
UDP-N-acetylglucosamine:undecaprenylphosphate N-acetylglucosamine -1-phosphate transferase | UDP-N-acetyl-alpha-D-glucosamine(2-) + Undecaprenyl phosphate → UMP + Undecaprenyl diphospho N-acetyl-glucosamine | cytosol | 2.7.8.33 | g.29244.CDS.806 | -
phospho-N-acetylmuramoyl-pentapeptide-transferase (gamma-glutamate) | UDP-N-acetylmuramoyl-L-alanyl-gamma-D-glutamyl-L-lysyl-D-alanyl-D-alanine + Undecaprenyl phosphate → Undecaprenyl-diphospho-N-acetylmuramoyl-L-alanyl-gamma-D-glutamyl-L-lysyl-D-alanyl-D-alanine + UMP | cytosol | 2.7.8.13 | g.29244.CDS.2851 | -
UDP-N-acetylglucosamine-N-acetylmuramyl-(pentapeptide)pyrophosphoryl-undecaprenol N-acetylglucosamine transferase | Undecaprenyl-diphospho-N-acetylmuramoyl-L-alanyl-gamma-D-glutamyl-L-lysyl-D-alanyl-D-alanine + UDP-N-acetyl-alpha-D-glucosamine(2-) → H+ + Undecaprenyl-diphospho-N-acetylmuramoyl-(N-acetylglucosamine)-L-alanyl-gamma-D-glutamyl-L-lysyl-D-alanyl-D-alanine + UDP | cytosol | 2.4.1.227 | g.29244.CDS.2826 or g.29244.CDS.3233 | -
phospho-N-acetylmuramoyl-pentapeptide-transferase (meso-2,6-diaminopimelate) | Undecaprenyl phosphate + UDP-N-acetylmuramoyl-L-alanyl-D-glutamyl-meso-2,6-diaminopimeloyl-D-alanyl-D-alanine → Undecaprenyl-diphospho-N-acetylmuramoyl-L-alanyl-D-glutamyl-meso-2,6-diaminopimeloyl-D-alanyl-D-alanine + UMP | cytosol | 2.7.8.13 | g.29244.CDS.2851 | -
UDP-N-acetylglucosamine-N-acetylmuramyl-(pentapeptide)pyrophosphoryl-undecaprenol N-acetylglucosamine transferase | UDP-N-acetyl-alpha-D-glucosamine(2-) + Undecaprenyl-diphospho-N-acetylmuramoyl-L-alanyl-D-glutamyl-meso-2,6-diaminopimeloyl-D-alanyl-D-alanine → H+ + Undecaprenyl-diphospho-N-acetylmuramoyl-(N-acetylglucosamine)-L-ala-D-glu-meso-2,6-diaminopimeloyl-D-ala-D-ala + UDP | cytosol | 2.4.1.227 | g.29244.CDS.2826 or g.29244.CDS.3233 | -
Peptidoglycan subunit synthesis | Peptidoglycan polymer (n-1 subunits) + H+ + Undecaprenyl-diphospho-N-acetylmuramoyl-(N-acetylglucosamine)-L-ala-D-glu-meso-2,6-diaminopimeloyl-D-ala-D-ala → Peptidoglycan polymer (n subunits) + CO2 + Undecaprenyl diphosphate | cytosol | - | g.29244.CDS.4109 or g.29244.CDS.3899 | -
undecaprenyl-diphosphatase | H2O + Undecaprenyl diphosphate → H+ + phosphate + Undecaprenyl phosphate | cytosol | 3.6.1.27 | g.29244.CDS.1711 | -
Teichoic acid glucose substituted export | Peptidoglycan polymer (n-1 subunits) + Prenol-45n teichoic acid-glucose substituted ⇌ glycerol teichoic acid (n=45), linked, glucose substituted + Undecaprenyl phosphate | cytosol | - | unknown gene and g.29244.CDS.181 | -
Teichoic acid unsubstituted export | Peptidoglycan polymer (n-1 subunits) + Prenol-45n teichoic acid ⇌ glycerol teichoic acid (n=45), linked, unsubstituted + Undecaprenyl phosphate | cytosol | - | g.29244.CDS.181 and unknown gene | -
UDP-N-acetylenolpyruvoylglucosamine reductase | H+ + NADPH + UDP-N-acetyl-3-O-(1-carboxyvinyl)-D-glucosamine → NADP+ + UDP-N-acetylmuramate | cytosol | 1.1.1.158 | g.29244.CDS.3268 | -
UDP-N-acetylmuramoyl-L-alanine synthetase | L-alanine + ATP + UDP-N-acetylmuramate → ADP + H+ + phosphate + UDP-N-acetylmuramoyl-L-alanine | cytosol | 6.3.2.8 | g.29244.CDS.2193 | -
UDP-N-acetylmuramoyl-L-alanyl-D-glutamate synthetase | ATP + D-Glutamate + UDP-N-acetylmuramoyl-L-alanine → ADP + H+ + phosphate + UDP-N-acetylmuramoyl-L-alanyl-D-glutamate | cytosol | 6.3.2.9 | g.29244.CDS.2292 | -
UDP-N-acetylmuramoyl-L-alanyl-D-glutamyl-meso-2,6-diaminopimelate synthetase | meso-2,6-Diaminoheptanedioate + ATP + UDP-N-acetylmuramoyl-L-alanyl-D-glutamate → ADP + H+ + phosphate + UDP-N-acetylmuramoyl-L-alanyl-D-gamma-glutamyl-meso-2,6-diaminopimelate | cytosol | 6.3.2.13 | g.29244.CDS.2129 | -
UDP-N-acetylmuramoyl-L-alanyl-D-glutamyl-meso-2,6-diaminopimeloyl-D-alanyl-D-alanine synthetase | D-Alanyl-D-alanine + ATP + UDP-N-acetylmuramoyl-L-alanyl-D-gamma-glutamyl-meso-2,6-diaminopimelate → ADP + H+ + phosphate + UDP-N-acetylmuramoyl-L-alanyl-D-glutamyl-meso-2,6-diaminopimeloyl-D-alanyl-D-alanine | cytosol | 6.3.2.15 | g.29244.CDS.369 or g.29244.CDS.2312 | -
Undecaprenyl diphosphate synthase | Farnesyl diphosphate + 8 Isopentenyl diphosphate → 8 Diphosphate + Undecaprenyl diphosphate | cytosol | 2.5.1.31 | g.29244.CDS.2657 | -
URFGTT | 2-Octaprenyl-6-methoxy-1,4-benzoquinone + S-Adenosyl-L-methionine → 2-Octaprenyl-3-methyl-6-methoxy-1,4-benzoquinone + S-Adenosyl-L-homocysteine + H+ | cytosol | 2.1.1.- | 1089547.3.2223_14.peg | -

Genes: g.29244.CDS.806, g.29244.CDS.2851, g.29244.CDS.712, g.29244.CDS.560, g.29244.CDS.2472, g.29244.CDS.4262, g.29244.CDS.2680, g.29244.CDS.2814, g.29244.CDS.4109, g.29244.CDS.3899, 1089547.3.1147_3.peg, g.29244.CDS.2228, g.29244.CDS.181, g.29244.CDS.2129, g.29244.CDS.2826, g.29244.CDS.3233, g.29244.CDS.2292, g.29244.CDS.2193, g.29244.CDS.3268, g.29244.CDS.1711, g.29244.CDS.2657, g.29244.CDS.369, g.29244.CDS.2312, 1089547.3.2223_14.peg

Subsystem: Cell wall biosynthesis